Purine salvage in cyanobacterium endosymbiont of Braarudosphaera bigelowii

Genome GCF_020885515.1 (Cyanobacteriota); 1 of 5 orthologous groups present.

- Apt, Adenine/guanine phosphoribosyltransferases (COG0503; EC 2.4.2.7): LPC16_RS03830 (WP_040054235.1, 172 aa)
Not found in this genome: DeoD (COG0813), XapA (COG0005), HptA (COG0634), Hpt1 (COG2236)
